CMP-3-deoxy-D-manno-octulosonate biosynthesis in Buttiauxella warmboldiae

Class: Nucleotide-sugar biosynthesis. Proteins placed by automatic annotation (unreviewed entries).

Sub-pathway: CMP-3-deoxy-D-manno-octulosonate from 3-deoxy-D-manno-octulosonate and CTP
Step 1 of 1: 3-deoxy-manno-octulosonate cytidylyltransferase (EC 2.7.7.38). Genes: kdsB (EHN07_07750, A0A3N5E239)
  3-deoxy-alpha-D-manno-oct-2-ulosonate + CTP = CMP-3-deoxy-beta-D-manno-octulosonate + diphosphate [RHEA:23448]
